TIMM10: predicted functional interactions
Reactome functional interaction network. Organism: Homo sapiens.

- TIMM10 has a predicted functional interaction (classifier score) with AGK (0.90), CHCHD4 (0.97), TIMM13 (0.97), TIMM23 (0.94), TIMM44 (0.90), TIMM8A (0.96), TOMM22 (0.94), TOMM40 (0.96), TOMM5 (0.89).